One subsystem of Photobacterium_phosphoreum_S22_bc18__testmultiplegenomes.RAST.fbamodel (TheMEMOLab/SalmonMicrobialGenomeAtlas_SMGA), a genome-scale metabolic model of Photobacterium phosphoreum: 4 reactions and 10 genes.
The model file names no subsystems; reactions are grouped by the subsystem or pathway that their identifiers have in BiGG, VMH, KEGG or MetaCyc, so a group may be only a fragment of its pathway.

reaction | equation | compartment | EC | gene rule | PMID
glycerol NAD plus 2 oxidoreductase | NAD + Glycerol <=> NADH + H+ + Glycerone | cytosol_0 | 1.1.1.6 | Photobacterium_phosphoreum_S22_bc18__testmultiplegenomes.RAST.CDS.528 or Photobacterium_phosphoreum_S22_bc18__testmultiplegenomes.RAST.CDS.73 | -
ATP:glycerol 3-phosphotransferase | ATP + Glycerol => ADP + H+ + Glycerol-3-phosphate | cytosol_0 | 2.7.1.30 | Photobacterium_phosphoreum_S22_bc18__testmultiplegenomes.RAST.CDS.2399 | -
Glycerol:NAD+ oxidoreductase | NAD + Glycerol <=> NADH + H+ + D-Glyceraldehyde | cytosol_0 | 1.1.1.-, 1.1.1.1, 1.1.1.21 | Photobacterium_phosphoreum_S22_bc18__testmultiplegenomes.RAST.CDS.2151 or Photobacterium_phosphoreum_S22_bc18__testmultiplegenomes.RAST.CDS.4279 or Photobacterium_phosphoreum_S22_bc18__testmultiplegenomes.RAST.CDS.493 or Photobacterium_phosphoreum_S22_bc18__testmultiplegenomes.RAST.CDS.2144 or Photobacterium_phosphoreum_S22_bc18__testmultiplegenomes.RAST.CDS.535 or Photobacterium_phosphoreum_S22_bc18__testmultiplegenomes.RAST.CDS.4280 | -
D-Glyceraldehyde:NAD+ oxidoreductase | H2O + NAD + D-Glyceraldehyde => NADH + 2 H+ + Glycerate | cytosol_0 | 1.2.1.3 | Photobacterium_phosphoreum_S22_bc18__testmultiplegenomes.RAST.CDS.3578 | -

Subsystem: Glycerolipid metabolism